A KEGG organism pathway
Organism: Caproiciproducens puteiluti (Prokaryotes > Bacteria > Clostridia > Caproiciproducens)
Genes are placed on KEGG's reference pathway by orthology. The organism may not use every step.
Only part of this genome's gene assignments is listed here.

[Genes]
ligD (ACRQU7_07305): bifunctional non-homologous end joining protein LigD [K01971; EC 6.5.1.1]

Name of this pathway: Non-homologous end-joining - Caproiciproducens puteiluti
KEGG pathway cpul03450
Class: Genetic Information Processing > Replication and repair
